A KEGG organism pathway
Organism: Roseomonas gilardii (Prokaryotes > Bacteria > Alphaproteobacteria > Roseomonas)
The steps and any description are KEGG's general ones. This genome's genes are matched to them by orthology.

## Reaction sequence 1 (genes listed for only part of it)
Step 1: GTP => 2,5-Diamino-6-(5-phospho-D-ribosylamino)pyrimidin-4(3H)-one. GTP + 4 H2O <=> Formate + 2,5-Diamino-6-(5-phospho-D-ribosylamino)pyrimidin-4(3H)-one + 2 Orthophosphate (R00425, EC 3.5.4.25). Catalysed by GTP cyclohydrolase II: RGI145_01265; 3,4-dihydroxy 2-butanone 4-phosphate synthase / GTP cyclohydrolase II: RGI145_08785.
Step 2: 2,5-Diamino-6-(5-phospho-D-ribosylamino)pyrimidin-4(3H)-one => 5-Amino-6-(5'-phosphoribosylamino)uracil. 2,5-Diamino-6-(5-phospho-D-ribosylamino)pyrimidin-4(3H)-one + H2O <=> 5-Amino-6-(5'-phosphoribosylamino)uracil + Ammonia (R03459, EC 3.5.4.26). Catalysed by diaminohydroxyphosphoribosylaminopyrimidine deaminase / 5-amino-6-(5-phosphoribosylamino)uracil reductase: RGI145_06220, RGI145_08795.
Step 3: 5-Amino-6-(5'-phosphoribosylamino)uracil => 5-Amino-6-(5'-phospho-D-ribitylamino)uracil. 5-Amino-6-(5'-phospho-D-ribitylamino)uracil + NADP+ <=> 5-Amino-6-(5'-phosphoribosylamino)uracil + NADPH + H+ (R03458, EC 1.1.1.193). Catalysed by diaminohydroxyphosphoribosylaminopyrimidine deaminase / 5-amino-6-(5-phosphoribosylamino)uracil reductase: RGI145_06220, RGI145_08795.
Step 4: 5-Amino-6-(5'-phospho-D-ribitylamino)uracil => 5-Amino-6-(1-D-ribitylamino)uracil. Reaction R07280. No gene is listed for this step.
Step 5: New starting compound: D-Ribulose 5-phosphate => L-3,4-Dihydroxybutan-2-one 4-phosphate. D-Ribulose 5-phosphate <=> L-3,4-Dihydroxybutan-2-one 4-phosphate + Formate (R07281, EC 4.1.99.12). Catalysed by 3,4-dihydroxy 2-butanone 4-phosphate synthase / GTP cyclohydrolase II: RGI145_08785.
Step 6: 5-Amino-6-(1-D-ribitylamino)uracil + L-3,4-Dihydroxybutan-2-one 4-phosphate => 6,7-Dimethyl-8-(D-ribityl)lumazine. 5-Amino-6-(1-D-ribitylamino)uracil + L-3,4-Dihydroxybutan-2-one 4-phosphate <=> 6,7-Dimethyl-8-(D-ribityl)lumazine + 2 H2O + Orthophosphate (R04457, EC 2.5.1.78). Catalysed by 6,7-dimethyl-8-ribityllumazine synthase: RGI145_08780.
Step 7: 6,7-Dimethyl-8-(D-ribityl)lumazine => Riboflavin. 2 6,7-Dimethyl-8-(D-ribityl)lumazine <=> Riboflavin + 5-Amino-6-(1-D-ribitylamino)uracil (R00066, EC 2.5.1.9). Catalysed by riboflavin synthase: RGI145_08790.
Step 8: Riboflavin => FMN. ATP + Riboflavin <=> ADP + FMN (R00549, EC 2.7.1.26). Catalysed by riboflavin kinase / FMN adenylyltransferase: RGI145_11930.
Step 9: FMN => FAD. ATP + FMN <=> Diphosphate + FAD (R00161, EC 2.7.7.2). Catalysed by riboflavin kinase / FMN adenylyltransferase: RGI145_11930.

## Further reactions
- Reduced FMN => Dimethylbenzimidazole. Reduced FMN + Oxygen <=> Dimethylbenzimidazole + D-Erythrose 4-phosphate + H2O (R09083, EC 1.13.11.79). Catalysed by 5,6-dimethylbenzimidazole synthase: RGI145_12710.

This pathway is Riboflavin metabolism - Roseomonas gilardii.
KEGG pathway rgi00740
Class: Metabolism > Metabolism of cofactors and vitamins
